A KEGG organism pathway
Organism: Dolichospermum heterosporum (Prokaryotes > Bacteria > Cyanobacteriota > Dolichospermum)
Derived from the reference map by orthology, which does not show that the pathway is active here.
Only part of this genome's gene assignments is listed here.

Reaction sequence 1 (genes listed for only part of it):
1. Ammonia => L-Glutamine. ATP + L-Glutamate + Ammonia <=> ADP + Orthophosphate + L-Glutamine (R00253, EC 6.3.1.2). Catalysed by glutamine synthetase: glnA (NG743_06140).
2. L-Glutamine => Carbamoyl phosphate. 2 ATP + L-Glutamine + HCO3- + H2O <=> 2 ADP + Orthophosphate + L-Glutamate + Carbamoyl phosphate (R00575, EC 6.3.5.5). Catalysed by carbamoyl-phosphate synthase large subunit: carB (NG743_02795); carbamoyl-phosphate synthase small subunit: carA (NG743_24410).
3. Carbamoyl phosphate => L-Citrulline. Carbamoyl phosphate + L-Ornithine <=> Orthophosphate + L-Citrulline (R01398, EC 2.1.3.3). Catalysed by ornithine carbamoyltransferase: argF (NG743_16140).
4. L-Citrulline => N-(L-Arginino)succinate. Reaction R01954.
5. N-(L-Arginino)succinate => L-Arginine. N-(L-Arginino)succinate <=> Fumarate + L-Arginine (R01086, EC 4.3.2.1). Catalysed by argininosuccinate lyase: argH (NG743_24855).
6. L-Arginine => CO2 + Ammonia. L-Arginine + 2 H2O <=> L-Ornithine + CO2 + 2 Ammonia (R13308, EC 3.5.3.27). Catalysed by arginine dihydrolase / ornithine cyclodeaminase: NG743_19880.

Reaction sequence 2 (genes listed for only part of it):
1. L-Glutamate => N-Acetyl-L-glutamate. Acetyl-CoA + L-Glutamate <=> CoA + N-Acetyl-L-glutamate (R00259, EC 2.3.1.1). Catalysed by glutamate N-acetyltransferase / amino-acid N-acetyltransferase: argJ (NG743_00400).
2. N-Acetyl-L-glutamate => N-Acetyl-L-glutamate 5-phosphate. ATP + N-Acetyl-L-glutamate <=> ADP + N-Acetyl-L-glutamate 5-phosphate (R02649, EC 2.7.2.8). Catalysed by acetylglutamate kinase: argB (NG743_09690).
3. N-Acetyl-L-glutamate 5-phosphate => N-Acetyl-L-glutamate 5-semialdehyde. N-Acetyl-L-glutamate 5-semialdehyde + Orthophosphate + NADP+ <=> N-Acetyl-L-glutamate 5-phosphate + NADPH + H+ (R03443, EC 1.2.1.38). Catalysed by N-acetyl-gamma-glutamyl-phosphate reductase: argC (NG743_02020).
4. N-Acetyl-L-glutamate 5-semialdehyde => N-Acetylornithine. Reaction R02283.
5. N-Acetylornithine <=> L-Ornithine. N-Acetylornithine + L-Glutamate <=> L-Ornithine + N-Acetyl-L-glutamate (R02282, EC 2.3.1.35). Catalysed by glutamate N-acetyltransferase / amino-acid N-acetyltransferase: argJ.

Further reactions:
* L-Glutamine => Ammonia. L-Glutamine + H2O <=> L-Glutamate + Ammonia (R00256, EC 3.5.1.2, 6.3.5.5). Catalysed by glutaminase: NG743_23965; carbamoyl-phosphate synthase large subunit: carB; carbamoyl-phosphate synthase small subunit: carA; phosphoribosylformylglycinamidine synthase subunit PurQ / glutaminase: purQ (NG743_21000).
* Urea => Ammonia + HCO3-. Urea + 2 H2O <=> HCO3- + 2 Ammonia (R13420, EC 3.5.1.5). Catalysed by urease subunit alpha: ureC (NG743_12430); urease subunit gamma: ureA (NG743_12450).
* 2-Oxoglutarate => L-Glutamate. L-Aspartate + 2-Oxoglutarate <=> Oxaloacetate + L-Glutamate (R00355, EC 2.6.1.1). Catalysed by aspartate aminotransferase: NG743_26380.

This pathway is Arginine biosynthesis - Dolichospermum heterosporum.
KEGG pathway dht00220
Class: Metabolism > Amino acid metabolism

Modules complete in this genome:
* Ornithine biosynthesis, glutamate => ornithine (M00028)
* Ornithine-ammonia cycle (M00978)
